Fatty acid degradation - Planktomarina temperata
KEGG pathway ptp00071
Organism: Planktomarina temperata (Prokaryotes > Bacteria > Alphaproteobacteria > Planktomarina)
Derived from the reference map by orthology, which does not show that the pathway is active here.
Class: Metabolism > Lipid metabolism

[beta-Oxidation (module M00087, partly present)]
(1) Palmitoyl-CoA => trans-Hexadec-2-enoyl-CoA. Palmitoyl-CoA + FAD <=> trans-Hexadec-2-enoyl-CoA + FADH2 (R01279, EC 1.3.8.7). Catalysed by acyl-CoA dehydrogenase: RCA23_c04490, RCA23_c25570, RCA23_c25650.
(2) trans-Hexadec-2-enoyl-CoA <=> (S)-3-Hydroxyhexadecanoyl-CoA. (S)-3-Hydroxyhexadecanoyl-CoA <=> trans-Hexadec-2-enoyl-CoA + H2O (R04738, EC 4.2.1.17). Catalysed by 3-hydroxyacyl-CoA dehydrogenase / enoyl-CoA hydratase / 3-hydroxybutyryl-CoA epimerase: fadJ1 (RCA23_c02200).
(3) (S)-3-Hydroxyhexadecanoyl-CoA <=> 3-Oxopalmitoyl-CoA. (S)-3-Hydroxyhexadecanoyl-CoA + NAD+ <=> 3-Oxopalmitoyl-CoA + NADH + H+ (R04737, EC 1.1.1.35). Catalysed by 3-hydroxyacyl-CoA dehydrogenase / enoyl-CoA hydratase / 3-hydroxybutyryl-CoA epimerase: fadJ1; 3-hydroxyacyl-CoA dehydrogenase: fadN1 (RCA23_c01580), RCA23_c19030, fadJ2 (RCA23_c25610).
(4) 3-Oxopalmitoyl-CoA <=> Tetradecanoyl-CoA + Acetyl-CoA. Reaction R03991. No gene is listed for this step.
(5) Tetradecanoyl-CoA => trans-Tetradec-2-enoyl-CoA. Tetradecanoyl-CoA + FAD <=> trans-Tetradec-2-enoyl-CoA + FADH2 (R03990, EC 1.3.8.7). Catalysed by acyl-CoA dehydrogenase: RCA23_c04490, RCA23_c25570, RCA23_c25650.
(6) trans-Tetradec-2-enoyl-CoA <=> (S)-3-Hydroxytetradecanoyl-CoA. (S)-3-Hydroxytetradecanoyl-CoA <=> trans-Tetradec-2-enoyl-CoA + H2O (R04740, EC 4.2.1.17). Catalysed by 3-hydroxyacyl-CoA dehydrogenase / enoyl-CoA hydratase / 3-hydroxybutyryl-CoA epimerase: fadJ1.
(7) (S)-3-Hydroxytetradecanoyl-CoA <=> 3-Oxotetradecanoyl-CoA. (S)-3-Hydroxytetradecanoyl-CoA + NAD+ <=> 3-Oxotetradecanoyl-CoA + NADH (R04739, EC 1.1.1.35). Catalysed by 3-hydroxyacyl-CoA dehydrogenase / enoyl-CoA hydratase / 3-hydroxybutyryl-CoA epimerase: fadJ1; 3-hydroxyacyl-CoA dehydrogenase: fadN1, RCA23_c19030, fadJ2.
(8) 3-Oxotetradecanoyl-CoA <=> Lauroyl-CoA + Acetyl-CoA. Reaction R03858. No gene is listed for this step.
(9) Lauroyl-CoA => 2-trans-Dodecenoyl-CoA. Lauroyl-CoA + FAD <=> 2-trans-Dodecenoyl-CoA + FADH2 (R03857, EC 1.3.8.7). Catalysed by acyl-CoA dehydrogenase: RCA23_c04490, RCA23_c25570, RCA23_c25650.
(10) 2-trans-Dodecenoyl-CoA <=> (S)-3-Hydroxydodecanoyl-CoA. (S)-3-Hydroxydodecanoyl-CoA <=> 2-trans-Dodecenoyl-CoA + H2O (R04170, EC 4.2.1.17). Catalysed by 3-hydroxyacyl-CoA dehydrogenase / enoyl-CoA hydratase / 3-hydroxybutyryl-CoA epimerase: fadJ1.
(11) (S)-3-Hydroxydodecanoyl-CoA <=> 3-Oxododecanoyl-CoA. (S)-3-Hydroxydodecanoyl-CoA + NAD+ <=> 3-Oxododecanoyl-CoA + NADH + H+ (R04741, EC 1.1.1.35). Catalysed by 3-hydroxyacyl-CoA dehydrogenase / enoyl-CoA hydratase / 3-hydroxybutyryl-CoA epimerase: fadJ1; 3-hydroxyacyl-CoA dehydrogenase: fadN1, RCA23_c19030, fadJ2.
(12) 3-Oxododecanoyl-CoA <=> Decanoyl-CoA + Acetyl-CoA. Reaction R04742. No gene is listed for this step.
(13) Decanoyl-CoA => trans-Dec-2-enoyl-CoA. Decanoyl-CoA + FAD <=> trans-Dec-2-enoyl-CoA + FADH2 (R04754, EC 1.3.8.7). Catalysed by acyl-CoA dehydrogenase: RCA23_c04490, RCA23_c25570, RCA23_c25650.
(14) trans-Dec-2-enoyl-CoA <=> (S)-Hydroxydecanoyl-CoA. (S)-Hydroxydecanoyl-CoA <=> trans-Dec-2-enoyl-CoA + H2O (R04744, EC 4.2.1.17). Catalysed by 3-hydroxyacyl-CoA dehydrogenase / enoyl-CoA hydratase / 3-hydroxybutyryl-CoA epimerase: fadJ1.
(15) (S)-Hydroxydecanoyl-CoA <=> 3-Oxodecanoyl-CoA. (S)-Hydroxydecanoyl-CoA + NAD+ <=> 3-Oxodecanoyl-CoA + NADH + H+ (R04743, EC 1.1.1.35). Catalysed by 3-hydroxyacyl-CoA dehydrogenase: fadN1, RCA23_c19030, fadJ2.
(16) 3-Oxodecanoyl-CoA <=> Octanoyl-CoA + Acetyl-CoA. Reaction R03778. No gene is listed for this step.
(17) Octanoyl-CoA => trans-Oct-2-enoyl-CoA. Octanoyl-CoA + FAD <=> trans-Oct-2-enoyl-CoA + FADH2 (R03777, EC 1.3.8.7). Catalysed by acyl-CoA dehydrogenase: RCA23_c04490, RCA23_c25570, RCA23_c25650.
(18) trans-Oct-2-enoyl-CoA <=> (S)-3-Hydroxyoctanoyl-CoA. (S)-3-Hydroxyoctanoyl-CoA <=> trans-Oct-2-enoyl-CoA + H2O (R04746, EC 4.2.1.17). Catalysed by 3-hydroxyacyl-CoA dehydrogenase / enoyl-CoA hydratase / 3-hydroxybutyryl-CoA epimerase: fadJ1.
(19) (S)-3-Hydroxyoctanoyl-CoA <=> 3-Oxooctanoyl-CoA. (S)-3-Hydroxyoctanoyl-CoA + NAD+ <=> 3-Oxooctanoyl-CoA + NADH + H+ (R04745, EC 1.1.1.35). Catalysed by 3-hydroxyacyl-CoA dehydrogenase / enoyl-CoA hydratase / 3-hydroxybutyryl-CoA epimerase: fadJ1; 3-hydroxyacyl-CoA dehydrogenase: fadN1, RCA23_c19030, fadJ2.
(20) 3-Oxooctanoyl-CoA <=> Hexanoyl-CoA + Acetyl-CoA. Reaction R04747. No gene is listed for this step.
(21) Hexanoyl-CoA => trans-Hex-2-enoyl-CoA. Hexanoyl-CoA + FAD <=> trans-Hex-2-enoyl-CoA + FADH2 (R04751, EC 1.3.8.7). Catalysed by acyl-CoA dehydrogenase: RCA23_c04490, RCA23_c25570, RCA23_c25650.
(22) trans-Hex-2-enoyl-CoA <=> (S)-Hydroxyhexanoyl-CoA. (S)-Hydroxyhexanoyl-CoA <=> trans-Hex-2-enoyl-CoA + H2O (R04749, EC 4.2.1.17). Catalysed by 3-hydroxyacyl-CoA dehydrogenase / enoyl-CoA hydratase / 3-hydroxybutyryl-CoA epimerase: fadJ1.
(23) (S)-Hydroxyhexanoyl-CoA <=> 3-Oxohexanoyl-CoA. (S)-Hydroxyhexanoyl-CoA + NAD+ <=> 3-Oxohexanoyl-CoA + NADH + H+ (R04748, EC 1.1.1.35). Catalysed by 3-hydroxyacyl-CoA dehydrogenase / enoyl-CoA hydratase / 3-hydroxybutyryl-CoA epimerase: fadJ1; 3-hydroxyacyl-CoA dehydrogenase: fadN1, RCA23_c19030, fadJ2.
(24) 3-Oxohexanoyl-CoA <=> Butanoyl-CoA + Acetyl-CoA. Acetyl-CoA + Butanoyl-CoA <=> CoA + 3-Oxohexanoyl-CoA (R01177, EC 2.3.1.9). Catalysed by acetyl-CoA C-acetyltransferase: phaA1 (RCA23_c00230), thlA (RCA23_c00610), RCA23_c02220, phaA2 (RCA23_c05860).
(25) Butanoyl-CoA => Crotonoyl-CoA. Butanoyl-CoA + FAD <=> FADH2 + Crotonoyl-CoA (R01175, EC 1.3.8.7). Catalysed by acyl-CoA dehydrogenase: RCA23_c04490, RCA23_c25570, RCA23_c25650.
(26) Crotonoyl-CoA <=> (S)-3-Hydroxybutanoyl-CoA. (S)-3-Hydroxybutanoyl-CoA <=> Crotonoyl-CoA + H2O (R03026, EC 4.2.1.17). Catalysed by 3-hydroxyacyl-CoA dehydrogenase / enoyl-CoA hydratase / 3-hydroxybutyryl-CoA epimerase: fadJ1.
(27) (S)-3-Hydroxybutanoyl-CoA <=> Acetoacetyl-CoA. (S)-3-Hydroxybutanoyl-CoA + NAD+ <=> Acetoacetyl-CoA + NADH + H+ (R01975, EC 1.1.1.35). Catalysed by 3-hydroxyacyl-CoA dehydrogenase / enoyl-CoA hydratase / 3-hydroxybutyryl-CoA epimerase: fadJ1; 3-hydroxyacyl-CoA dehydrogenase: fadN1, RCA23_c19030, fadJ2.
(28) Acetoacetyl-CoA <=> Acetyl-CoA. 2 Acetyl-CoA <=> CoA + Acetoacetyl-CoA (R00238, EC 2.3.1.9). Catalysed by acetyl-CoA C-acetyltransferase: phaA1, thlA, RCA23_c02220, phaA2.

[Further reactions]
Hexadecanoic acid <=> Palmitoyl-CoA. ATP + Hexadecanoic acid + CoA <=> AMP + Palmitoyl-CoA + Diphosphate (R01280, EC 6.2.1.3). Catalysed by long-chain-fatty-acid---CoA ligase: RCA23_c28620.
(S)-3-Hydroxybutanoyl-CoA <=> (R)-3-Hydroxybutanoyl-CoA (R03276, EC 5.1.2.3). Catalysed by 3-hydroxyacyl-CoA dehydrogenase / enoyl-CoA hydratase / 3-hydroxybutyryl-CoA epimerase: fadJ1.
Glutaryl-CoA => Crotonoyl-CoA. Glutaryl-CoA + FAD <=> FADH2 + Crotonoyl-CoA + CO2 (R02487, EC 1.3.8.6). Catalysed by glutaryl-CoA dehydrogenase: RCA23_c14340.
Primary alcohol <=> Aldehyde. Primary alcohol + NAD+ <=> Aldehyde + NADH + H+ (R00623, EC 1.1.1.1). Catalysed by S-(hydroxymethyl)glutathione dehydrogenase / alcohol dehydrogenase: adhI (RCA23_c04970).
Aldehyde <=> Fatty acid. Aldehyde + NAD+ + H2O <=> Fatty acid + NADH + H+ (R00631, EC 1.2.1.3). Catalysed by aldehyde dehydrogenase (NAD+): RCA23_c01310, aldA (RCA23_c07410), RCA23_c25300, RCA23_c28920.
Fatty acid => omega-Hydroxy fatty acid. Fatty acid + Oxygen + 2 Reduced rubredoxin + 2 H+ <=> omega-Hydroxy fatty acid + 2 Oxidized rubredoxin + H2O (R01347, EC 1.14.15.3). Catalysed by alkane 1-monooxygenase: alkB (RCA23_c00460).
Oxidized rubredoxin => Reduced rubredoxin. 2 Reduced rubredoxin + NAD+ + H+ <=> 2 Oxidized rubredoxin + NADH (R02000, EC 1.18.1.3). Catalysed by 3-phenylpropionate/trans-cinnamate dioxygenase ferredoxin reductase component: thcD (RCA23_c03430).
Reduced rubredoxin + Alkane => Primary alcohol + Oxidized rubredoxin. Alkane + 2 Reduced rubredoxin + Oxygen + 2 H+ <=> 2 Oxidized rubredoxin + Primary alcohol + H2O (R02281, EC 1.14.15.3). Catalysed by alkane 1-monooxygenase: alkB.

[Modules complete in this genome]
beta-Oxidation, acyl-CoA synthesis (M00086)
